Pathway: Phosphonate and phosphinate metabolism - Devosia salina
KEGG pathway dsal00440
Organism: Devosia salina (Prokaryotes > Bacteria > Alphaproteobacteria > Devosia)
Genes are placed on KEGG's reference pathway by orthology. The organism may not use every step.
Class: Metabolism > Metabolism of other amino acids

[Reactions]
Methylphosphonate => alpha-D-Ribose 1-methylphosphonate 5-triphosphate. ATP + Methylphosphonate <=> alpha-D-Ribose 1-methylphosphonate 5-triphosphate + Adenine (R10185, EC 2.7.8.37). Catalysed by alpha-D-ribose 1-methylphosphonate 5-triphosphate synthase subunit PhnL: K1X15_16810; alpha-D-ribose 1-methylphosphonate 5-triphosphate synthase subunit PhnI: K1X15_16825; alpha-D-ribose 1-methylphosphonate 5-triphosphate synthase subunit PhnH: phnH (K1X15_16830); alpha-D-ribose 1-methylphosphonate 5-triphosphate synthase subunit PhnG: phnG (K1X15_16835).
alpha-D-Ribose 1-methylphosphonate 5-triphosphate => alpha-D-Ribose 1-methylphosphonate 5-phosphate. alpha-D-Ribose 1-methylphosphonate 5-triphosphate + H2O <=> alpha-D-Ribose 1-methylphosphonate 5-phosphate + Diphosphate (R10186, EC 3.6.1.63). Catalysed by alpha-D-ribose 1-methylphosphonate 5-triphosphate diphosphatase: K1X15_16805, K1X15_16845, K1X15_00640.
alpha-D-Ribose 1-methylphosphonate 5-phosphate => Methane + alpha-D-Ribose 1,2-cyclic phosphate 5-phosphate. alpha-D-Ribose 1-methylphosphonate 5-phosphate + S-Adenosyl-L-methionine + Reduced acceptor <=> alpha-D-Ribose 1,2-cyclic phosphate 5-phosphate + Methane + L-Methionine + 5'-Deoxyadenosine + Acceptor (R10204, EC 4.7.1.1). Catalysed by alpha-D-ribose 1-methylphosphonate 5-phosphate C-P lyase: K1X15_16820.
alpha-D-Ribose 1,2-cyclic phosphate 5-phosphate => D-Ribose 1,5-bisphosphate. alpha-D-Ribose 1,2-cyclic phosphate 5-phosphate + H2O <=> D-Ribose 1,5-bisphosphate (R10205, EC 3.1.4.55). Catalysed by phosphoribosyl 1,2-cyclic phosphate phosphodiesterase: K1X15_08310.
